A KEGG organism pathway
Organism: Isorropodon fossajaponicum endosymbiont (Prokaryotes > Bacteria > other Gammaproteobacteria > unclassified Gammaproteobacteria)
Projected from a reference pathway through KEGG orthologs, so not all of it need apply to this organism.

## Reactions
* 3-Oxo-OPC8-CoA => OPC6-CoA. OPC6-CoA + Acetyl-CoA <=> CoA + 3-Oxo-OPC8-CoA (R07891, EC 2.3.1.16). Catalysed by acetyl-CoA acyltransferase: fadA (CVFO_0837).
* 3-Oxo-OPC6-CoA => OPC4-CoA. OPC4-CoA + Acetyl-CoA <=> CoA + 3-Oxo-OPC6-CoA (R07895, EC 2.3.1.16). Catalysed by acetyl-CoA acyltransferase: fadA.
* 3-Oxo-OPC4-CoA => (+)-7-Isojasmonic acid CoA. (+)-7-Isojasmonic acid CoA + Acetyl-CoA <=> CoA + 3-Oxo-OPC4-CoA (R07899, EC 2.3.1.16). Catalysed by acetyl-CoA acyltransferase: fadA.

The pathway described above: alpha-Linolenic acid metabolism - Isorropodon fossajaponicum endosymbiont
KEGG pathway ifo00592
Class: Metabolism > Lipid metabolism
